Streptomycin biosynthesis - Kitasatospora purpeofusca
KEGG pathway kpur00521
Organism: Kitasatospora purpeofusca (Prokaryotes > Bacteria > Actinomycetota > Kitasatospora)
Derived from the reference map by orthology, which does not show that the pathway is active here.
Only part of this genome's gene assignments is listed here.
Class: Metabolism > Biosynthesis of other secondary metabolites

Reactions
* dTDP-glucose => dTDP-4-oxo-6-deoxy-D-glucose. dTDP-glucose <=> dTDP-4-oxo-6-deoxy-D-glucose + H2O (R06513, EC 4.2.1.46). Catalysed by dTDP-glucose 4,6-dehydratase: rfbB (ACFCLZ_10790), rfbB (ACFCLZ_22770).
* D-Glucose 1-phosphate <=> D-Glucose 6-phosphate (R08639, EC 5.4.2.2). Catalysed by phosphoglucomutase: pgm (ACFCLZ_35840).
* D-Glucose => D-Glucose 6-phosphate. ATP + D-Glucose <=> ADP + D-Glucose 6-phosphate (R00299, EC 2.7.1.2). Catalysed by glucokinase: ACFCLZ_04955, ACFCLZ_06370.

Modules complete in this genome
* dTDP-L-Rha biosynthesis, Glc-1P => dTDP-L-Rha (M00793)
